Amino acid metabolism

Organism: Ficus carica
Source: Plant Reactome R-FCR-2744343; GO: amino acid metabolic process (GO:0006520)

Inferred computationally, by protein orthology, from the curated rice pathway; names of forms and residue numbers follow that pathway's proteins.

Part of: Metabolism and regulation
Contains the pathways:
- Citrulline-nitric oxide cycle
- Methionine salvage pathway
- S-adenosyl-L-methionine cycle
- S-methylmethionine cycle
- Amino acid biosynthesis
- Amino acid catabolism

Genes (sub-pathways included) (222): FCD_00000037, FCD_00000053, FCD_00000087, FCD_00000392, FCD_00000609, FCD_00000666, FCD_00000891, FCD_00001051, FCD_00001053, FCD_00001104, FCD_00001221, FCD_00001360, FCD_00001403, FCD_00001482, FCD_00002074, FCD_00002475, FCD_00002627, FCD_00002773, FCD_00003655, FCD_00003661, FCD_00003662, FCD_00003930, FCD_00004545, FCD_00005256, FCD_00005259, FCD_00005363, FCD_00005384, FCD_00005385, FCD_00005468, FCD_00005544, FCD_00005713, FCD_00005714, FCD_00005742, FCD_00005878, FCD_00005990, FCD_00006080, FCD_00006093, FCD_00006097, FCD_00006149, FCD_00006430, FCD_00006566, FCD_00006593, FCD_00007403, FCD_00007480, FCD_00007782, FCD_00007797, FCD_00007955, FCD_00008166, FCD_00008190, FCD_00008212, FCD_00008559, FCD_00008749, FCD_00008924, FCD_00009264, FCD_00009315, FCD_00009340, FCD_00009571, FCD_00009823, FCD_00010046, FCD_00010131, FCD_00010616, FCD_00010622, FCD_00010712, FCD_00010782, FCD_00010784, FCD_00010881, FCD_00010946, FCD_00011140, FCD_00011488, FCD_00011646, FCD_00011705, FCD_00011746, FCD_00011897, FCD_00011906, FCD_00012096, FCD_00012099, FCD_00012228, FCD_00012229, FCD_00012239, FCD_00012449, FCD_00012488, FCD_00012854, FCD_00012855, FCD_00012967, FCD_00013001, FCD_00013622, FCD_00013929, FCD_00014101, FCD_00014160, FCD_00014401, FCD_00014446, FCD_00014999, FCD_00015229, FCD_00015255, FCD_00015362, FCD_00015365, FCD_00015598, FCD_00015872, FCD_00016344, FCD_00016384, FCD_00016644, FCD_00016740, FCD_00017007, FCD_00017067, FCD_00017068, FCD_00017383, FCD_00017430, FCD_00017510, FCD_00018095, FCD_00018240, FCD_00018267, FCD_00018403, FCD_00018472, FCD_00018896, FCD_00019289, FCD_00019360, FCD_00019367, FCD_00019492, FCD_00019681, FCD_00019685, FCD_00019957, FCD_00019958, FCD_00019959, FCD_00019960, FCD_00020070, FCD_00020359, FCD_00020370, FCD_00020579, FCD_00020770, FCD_00021016, FCD_00021017, FCD_00021147, FCD_00021160, FCD_00021237, FCD_00021337, FCD_00021716, FCD_00021747, FCD_00021916, FCD_00022422, FCD_00022562, FCD_00022740, FCD_00022754, FCD_00023159, FCD_00023187, FCD_00023217, FCD_00023221, FCD_00023232, FCD_00023280, FCD_00023299, FCD_00023334, FCD_00023838, FCD_00024380, FCD_00024733, FCD_00024803, FCD_00024813, FCD_00024905, FCD_00025276, FCD_00025278, FCD_00025280, FCD_00025281, FCD_00025324, FCD_00025397, FCD_00025700, FCD_00025736, FCD_00025754, FCD_00025870, FCD_00025966, FCD_00025967, FCD_00026048, FCD_00026207, FCD_00026233, FCD_00026704, FCD_00026758, FCD_00026760, FCD_00026869, FCD_00026914, FCD_00027211, FCD_00027333, FCD_00027557, FCD_00027558, FCD_00027614, FCD_00027616, FCD_00027953, FCD_00027958, FCD_00028293, FCD_00028742, FCD_00029069, FCD_00029091, FCD_00029352, FCD_00029611, FCD_00029914, FCD_00029916, FCD_00030250, FCD_00030275, FCD_00030309, FCD_00030635, FCD_00030885, FCD_00030893, FCD_00030897, FCD_00031211, FCD_00031427, FCD_00031899, FCD_00032146, FCD_00032373, FCD_00032415, FCD_00032900, FCD_00032910, FCD_00033553, FCD_00033736, FCD_00033807, FCD_00033883, FCD_00034594, FCD_00034597, FCD_00034874, FCD_00035373, FCD_00035436, FCD_00035809, FCD_00036286, FCD_00036288, FCD_00036431, FCD_00036671, FCD_00037791